Organism: Spirosoma telluris. Proteins placed by automatic annotation (unreviewed entries).

Sub-pathway: phosphatidylethanolamine from CDP-diacylglycerol
Step 2 of 2: phosphatidylserine decarboxylase (EC 4.1.1.65). Genes: psd (HMF3257_22490, A0A327NM30)
  a 1,2-diacyl-sn-glycero-3-phospho-L-serine + H(+) = a 1,2-diacyl-sn-glycero-3-phosphoethanolamine + CO2 [RHEA:20828]

Pathway: phosphatidylethanolamine biosynthesis (phospholipid metabolism) in Spirosoma telluris.
